L-alanine degradation via transaminase pathway in Dorcoceras hygrometricum

Class: Amino-acid degradation. Proteins placed by automatic annotation (unreviewed entries).

Other members. Genes: F511_36775 (A0A2Z7BEW2), F511_29550 (A0A2Z7DEZ8)
